# Flagellar assembly - Rhodopirellula sp. P2
KEGG pathway rhoi02040
Organism: Rhodopirellula sp. P2 (Prokaryotes > Bacteria > Planctomycetota > Rhodopirellula)
Derived from the reference map by orthology, which does not show that the pathway is active here.
Only part of this genome's gene assignments is listed here.
Class: Cellular Processes > Cell motility

## Genes
- flgC (PSR62_08675): flagellar basal-body rod protein FlgC [K02388]
- flgG (PSR62_24815): flagellar basal-body rod protein FlgG [K02392]
- flgK (PSR62_02270): flagellar hook-associated protein 1 [K02396]
- flhA (PSR62_07025): flagellar biosynthesis protein FlhA [K02400]
- PSR62_09580: flagellin [K02406]
- fliD (PSR62_16025): flagellar hook-associated protein 2 [K02407]
- fliE (PSR62_08670): flagellar hook-basal body complex protein FliE [K02408]
- fliG (PSR62_12665): flagellar motor switch protein FliG [K02410]
- PSR62_24275: FliI/YscN family ATPase [K02412; EC 7.4.2.8]
- fliJ (PSR62_24270): flagellar protein FliJ [K02413]
- fliM (PSR62_08930): flagellar motor switch protein FliM [K02416]
- fliO (PSR62_05125): flagellar protein FliO/FliZ [K02418]
- fliP (PSR62_20715): flagellar biosynthesis protein FliP [K02419]
- fliQ (PSR62_20710): flagellar biosynthesis protein FliQ [K02420]
- rpoN (PSR62_10615): RNA polymerase sigma-54 factor [K03092]
